A KEGG organism pathway
Organism: Aspergillus luchuensis (Eukaryotes > Fungi > Ascomycetes > Eurotiomycetes)
Derived from the reference map by orthology, which does not show that the pathway is active here.

Reaction sequence 1
1) Pyruvate => (S)-2-Acetolactate. (S)-2-Acetolactate + CO2 <=> 2 Pyruvate (R00226, EC 2.2.1.6). Catalysed by acetolactate synthase I/II/III large subunit: AKAW2_10033A, ILV2 (AKAW2_70357S); acetolactate synthase I/III small subunit: ILV6 (AKAW2_51192A).
2) (S)-2-Acetolactate <=> 3-Hydroxy-3-methyl-2-oxobutanoic acid (R05071, EC 1.1.1.86). Catalysed by ketol-acid reductoisomerase: ILV5 (AKAW2_40522A).
3) 3-Hydroxy-3-methyl-2-oxobutanoic acid <=> (R)-2,3-Dihydroxy-3-methylbutanoate. (R)-2,3-Dihydroxy-3-methylbutanoate + NADP+ <=> 3-Hydroxy-3-methyl-2-oxobutanoic acid + NADPH + H+ (R04440, EC 1.1.1.86). Catalysed by ketol-acid reductoisomerase: ILV5.
Alternative to steps 2-3: (S)-2-Acetolactate => (R)-2,3-Dihydroxy-3-methylbutanoate. (R)-2,3-Dihydroxy-3-methylbutanoate + NADP+ <=> (S)-2-Acetolactate + NADPH + H+ (R04439, EC 1.1.1.86). Catalysed by ketol-acid reductoisomerase: ILV5.
4) (R)-2,3-Dihydroxy-3-methylbutanoate => 3-Methyl-2-oxobutanoic acid. (R)-2,3-Dihydroxy-3-methylbutanoate <=> 3-Methyl-2-oxobutanoic acid + H2O (R04441, EC 4.2.1.9). Catalysed by dihydroxy-acid dehydratase: AKAW2_31182A, ILV3 (AKAW2_41013A), AKAW2_50823A.
5) 3-Methyl-2-oxobutanoic acid => L-Valine. L-Valine + 2-Oxoglutarate <=> 3-Methyl-2-oxobutanoic acid + L-Glutamate (R01214, EC 2.6.1.42). Catalysed by branched-chain amino acid aminotransferase: AKAW2_40160S, BAT2 (AKAW2_51089S), AKAW2_71017A, AKAW2_81227A, AKAW2_81286S, AKAW2_20747A, AKAW2_21116S.
6) New starting compound: 2-Oxobutanoate => (S)-2-Aceto-2-hydroxybutanoate. Pyruvate + 2-Oxobutanoate <=> (S)-2-Aceto-2-hydroxybutanoate + CO2 (R08648, EC 2.2.1.6). Catalysed by acetolactate synthase I/II/III large subunit: AKAW2_10033A, ILV2; acetolactate synthase I/III small subunit: ILV6.
7) (S)-2-Aceto-2-hydroxybutanoate <=> (R)-3-Hydroxy-3-methyl-2-oxopentanoate (R05069, EC 1.1.1.86). Catalysed by ketol-acid reductoisomerase: ILV5.
8) (R)-3-Hydroxy-3-methyl-2-oxopentanoate <=> (R)-2,3-Dihydroxy-3-methylpentanoate. (R)-2,3-Dihydroxy-3-methylpentanoate + NADP+ <=> (R)-3-Hydroxy-3-methyl-2-oxopentanoate + NADPH + H+ (R05068, EC 1.1.1.86). Catalysed by ketol-acid reductoisomerase: ILV5.
9) (R)-2,3-Dihydroxy-3-methylpentanoate => (S)-3-Methyl-2-oxopentanoic acid. (R)-2,3-Dihydroxy-3-methylpentanoate <=> (S)-3-Methyl-2-oxopentanoic acid + H2O (R05070, EC 4.2.1.9). Catalysed by dihydroxy-acid dehydratase: AKAW2_31182A, ILV3, AKAW2_50823A.
10) (S)-3-Methyl-2-oxopentanoic acid => L-Isoleucine. L-Isoleucine + 2-Oxoglutarate <=> (S)-3-Methyl-2-oxopentanoic acid + L-Glutamate (R02199, EC 2.6.1.42). Catalysed by branched-chain amino acid aminotransferase: AKAW2_40160S, BAT2, AKAW2_71017A, AKAW2_81227A, AKAW2_81286S, AKAW2_20747A, AKAW2_21116S.

Reaction sequence 2
1) 3-Methyl-2-oxobutanoic acid + Acetyl-CoA => alpha-Isopropylmalate. alpha-Isopropylmalate + CoA <=> Acetyl-CoA + 3-Methyl-2-oxobutanoic acid + H2O (R01213, EC 2.3.3.13). Catalysed by 2-isopropylmalate synthase: AKAW2_10311A.
2) alpha-Isopropylmalate <=> (2R,3S)-3-Isopropylmalate. alpha-Isopropylmalate <=> 2-Isopropylmaleate + H2O (R03968, EC 4.2.1.33). Catalysed by 3-isopropylmalate dehydratase: LEU1 (AKAW2_21345A). Then: (2R,3S)-3-Isopropylmalate <=> 2-Isopropylmaleate + H2O (R04001, EC 4.2.1.33). Catalysed by 3-isopropylmalate dehydratase: LEU1.
3) (2R,3S)-3-Isopropylmalate => 4-Methyl-2-oxopentanoate. (2R,3S)-3-Isopropylmalate + NAD+ <=> (2S)-2-Isopropyl-3-oxosuccinate + NADH + H+ (R04426, EC 1.1.1.85). Catalysed by 3-isopropylmalate dehydrogenase: LEU2 (AKAW2_10229S), LEU2B (AKAW2_30068S). Then: 4-Methyl-2-oxopentanoate + CO2 <=> (2S)-2-Isopropyl-3-oxosuccinate (R01652). Non-enzymatic.

Further reactions
L-Threonine => 2-Oxobutanoate. L-Threonine <=> 2-Oxobutanoate + Ammonia (R00996, EC 4.3.1.19). Catalysed by threonine dehydratase: AKAW2_40520A, ILV1 (AKAW2_51287S); L-serine/L-threonine ammonia-lyase: AKAW2_51252A.
D-erythro-3-Methylmalate => 2-Oxobutanoate. 2-Oxobutanoate + CO2 + NADH + H+ <=> D-erythro-3-Methylmalate + NAD+ (R00994, EC 1.1.1.85). Catalysed by 3-isopropylmalate dehydrogenase: LEU2, LEU2B.
L-Leucine <=> 4-Methyl-2-oxopentanoate. L-Leucine + 2-Oxoglutarate <=> 4-Methyl-2-oxopentanoate + L-Glutamate (R01090, EC 2.6.1.42). Catalysed by branched-chain amino acid aminotransferase: AKAW2_40160S, BAT2, AKAW2_71017A, AKAW2_81227A, AKAW2_81286S, AKAW2_20747A, AKAW2_21116S.

Name of this pathway: Valine, leucine and isoleucine biosynthesis - Aspergillus luchuensis
KEGG pathway aluc00290
Class: Metabolism > Amino acid metabolism

Modules complete in this genome
Valine/isoleucine biosynthesis, pyruvate => valine / 2-oxobutanoate => isoleucine (M00019)
Isoleucine biosynthesis, threonine => 2-oxobutanoate => isoleucine (M00570)
Leucine biosynthesis, 2-oxoisovalerate => 2-oxoisocaproate (M00432)
